Tyrosine metabolism - Selenomonas sp. oral taxon 920
KEGG pathway selt00350
Organism: Selenomonas sp. oral taxon 920 (Prokaryotes > Bacteria > other Bacillota > Selenomonas)
The steps and any description are KEGG's general ones. This genome's genes are matched to them by orthology.
Class: Metabolism > Amino acid metabolism

## Reactions
  L-Tyrosine <=> 3-(4-Hydroxyphenyl)pyruvate. L-Tyrosine + 2-Oxoglutarate <=> 3-(4-Hydroxyphenyl)pyruvate + L-Glutamate (R00734, EC 2.6.1.1, 2.6.1.9). Catalysed by histidinol-phosphate aminotransferase: BCS37_05355; aspartate aminotransferase: BCS37_04210.

## Compounds on the reference map, across all species
Pyruvate; Succinate; L-Tyrosine; Fumarate; Phenol; Acetoacetate; Succinate semialdehyde; 3,4-Dihydroxy-L-phenylalanine; Tyramine; Hydroquinone; Homogentisate; L-Noradrenaline; 2,5-Dihydroxybenzoate; 4-Hydroxyphenylacetate; L-Adrenaline; 4-Coumarate; Dopaquinone; 4-Maleylacetoacetate; 3,5-Diiodo-L-tyrosine; 4-Fumarylacetoacetate; 3,4-Dihydroxyphenylacetate; 3-(4-Hydroxyphenyl)pyruvate; Maleic acid; L-Dopachrome; Thyroxine; Rosmarinate; Maleylpyruvate; N-Methyltyramine; Triiodothyronine; 3-Fumarylpyruvate; 3-Iodo-L-tyrosine; 2-Oxohept-3-enedioate; 4-Chlorophenylacetate; Dopamine; 4-Hydroxyphenylacetaldehyde; (R)-3-(4-Hydroxyphenyl)lactate; 3,4-Dihydroxyphenylacetaldehyde; 3-(3,4-Dihydroxyphenyl)pyruvate; 5-Carboxy-2-oxohept-3-enedioate; 5,6-Dihydroxyindole-2-carboxylate; 5-Carboxymethyl-2-hydroxymuconate; 3-Amino-3-(4-hydroxyphenyl)propanoate; 2-Hydroxy-5-carboxymethylmuconate semialdehyde; 4-(L-Alanin-3-yl)-2-hydroxy-cis,cis-muconate 6-semialdehyde; 5-(L-Alanin-3-yl)-2-hydroxy-cis,cis-muconate 6-semialdehyde; 4-Hydroxyphenylacetyl-CoA; 2-Hydroxy-3-(4-hydroxyphenyl)propenoate; 3,4-Dihydroxyphenylethyleneglycol; 3,4-Dihydroxymandelaldehyde; 5,6-Dihydroxyindole; Indole-5,6-quinone; 3,4-Dihydroxymandelate; 3-Methoxy-4-hydroxyphenylacetaldehyde; Homovanillate; 3-Methoxy-4-hydroxyphenylglycolaldehyde; 3-Methoxy-4-hydroxymandelate; Gentisate aldehyde; 3-Methoxytyramine; L-Metanephrine; L-Normetanephrine; 3-Hydroxyphenylacetate; 3-Methoxy-4-hydroxyphenylethyleneglycol; 4-Hydroxyphenylacetylglutamic acid; p-Hydroxyphenylacetylglycine; 2-Hydroxyhepta-2,4-dienedioate; 2-Carboxy-2,3-dihydro-5,6-dihydroxyindole; 4-Hydroxyphenylethanol; Salidroside; Stizolobate; Stizolobinate; Hordenine; 2,4-Dihydroxyhept-2-enedioate; 3,4-Dihydroxyphenylpropanoate; Cysteinyldopa; Phaeomelanin; Eumelanin; 5,6-Indolequinone-2-carboxylic acid; (R)-3-(3,4-Dihydroxyphenyl)lactate; Atromentin

## Related pathways
  Citrate cycle (TCA cycle); Phenylalanine metabolism; Phenylalanine, tyrosine and tryptophan biosynthesis; Pyruvate metabolism; Butanoate metabolism
